4-aminobutanoate degradation I

Organism: Rhodobacter sphaeroides 2.4.1
Source: GCF_000012905Cyc 28.1 (computationally predicted pathway/genome database)

Reactions in order:
1. 4-aminobutanoate + 2-oxoglutarate => succinate semialdehyde + L-glutamate (EC 2.6.1.19; GABATRANSAM-RXN)
   no enzyme is linked to this step in the database
2. succinate semialdehyde + H2O + NAD+ => succinate + NADH + 2 H+ (EC 1.2.1.24; SUCCINATE-SEMIALDEHYDE-DEHYDROGENASE-RXN)
   no enzyme is linked to this step in the database

Genes (2): RSP_4032, gabD4

Identifier: PWY-6535
Synonyms: γ-amino-butyrate shunt; GABA degradation; 4-aminobutyrate degradation I; 4-aminobutanoic acid degradation I
Pathway class: 4-Aminobutanoate Degradation
Evidence: computational
